Organism: Hordeum vulgare

Inferred computationally, by protein orthology, from the curated rice pathway; names of forms and residue numbers follow that pathway's proteins.

Steps in order:

Step 1. Asparaginase
Inputs: H2O + L-Asn
Outputs: L-Asp + NH3
Location: cytosol
Catalyst: asparaginase, asparaginase activity (EC 3.5.1.1)
Where:
  L-Asn = L-asparagine zwitterion
  L-Asp = L-aspartate(1-)
  asparaginase = any of LOC123428456, LOC123427573, HORVU.MOREX.r3.3HG0229730, Homologues of asparaginase (LOC_Os04g55710)
  Homologues of asparaginase (LOC_Os04g55710) = any of LOC123428129, LOC123428128
Leads to: step 2
Leads on, in another pathway, to: Aspartate aminotransferase; Conversion of L-Glu to L-Asp

Step 2. Aspartate aminotransferase
Inputs: L-Asp + 2OG
Outputs: L-Glu + OA
Location: cytosol
Where:
  2OG = 2-oxoglutarate(2-)
  L-Glu = L-glutamate(1-)
  OA = oxaloacetate(2-)

Members (5): HORVU.MOREX.r3.3HG0229730, LOC123427573, LOC123428128, LOC123428129, LOC123428456

Name of the pathway: Asparagine degradation I
Plant Reactome R-HVU-1119393; GO: obsolete L-asparagine catabolic process via L-aspartate (GO:0033345)

Parent pathway: Amino acid catabolism